CTP biosynthesis via de novo pathway in Tepidimonas aquatica

Class: Pyrimidine metabolism. Proteins placed by automatic annotation (unreviewed entries).

Sub-pathway: UDP from UMP (UMPK route)
Step 1 of 1: UMP kinase (EC 2.7.4.22). Genes: pyrH (Taqua_00279, A0A554WVE4)
  UMP + ATP = UDP + ADP [RHEA:24400]

Sub-pathway: CTP from UDP
Step 2 of 2: CTP synthase (glutamine hydrolyzing) (EC 6.3.4.2). Genes: pyrG (Taqua_01227, A0A554WNN7)
  UTP + L-glutamine + ATP + H2O = CTP + L-glutamate + ADP + phosphate + 2 H(+) [RHEA:26426]
  UTP + NH4(+) + ATP = CTP + ADP + phosphate + 2 H(+) [RHEA:16597]
  L-glutamine + H2O = L-glutamate + NH4(+) [RHEA:15889]
